Pathway: Quorum sensing - Shewanella chilikensis
KEGG pathway schk02024
Organism: Shewanella chilikensis (Prokaryotes > Bacteria > other Gammaproteobacteria > Shewanella)
Genes are placed on KEGG's reference pathway by orthology. The organism may not use every step.
Class: Cellular Processes > Cellular community - prokaryotes

Interactions and regulation (reference wiring, genes placed by orthology):
- Key: -> activation, -| inhibition, => induced expression, =| repressed expression, --- binding, -+- dissociation, ..> indirect effect, -/- lost interaction, ... state change.
- GII14_10615 [qseC] -> GII14_10610 [qseB] (phosphorylation)
- GII14_10610 [qseB] => GII14_06170 [flhD]; GII14_06165 [flhC]
- luxS is linked to R-THMF (relation type not given)

Genes:
- luxS (GII14_05075): S-ribosylhomocysteine lyase [K07173; EC 4.4.1.21]
- hfq (GII14_03515): RNA chaperone Hfq [K03666]
- GII14_08600: anthranilate synthase component 1 [K01657; EC 4.1.3.27]
- GII14_08595: anthranilate synthase component II [K01658; EC 4.1.3.27]
- aroG (GII14_04395): 3-deoxy-7-phosphoheptulonate synthase AroG [K01626; EC 2.5.1.54]
- GII14_06750: 3-deoxy-7-phosphoheptulonate synthase [K01626; EC 2.5.1.54]
- GII14_09600: 3-deoxy-7-phosphoheptulonate synthase [K01626; EC 2.5.1.54]
- GII14_10615: two-component sensor histidine kinase [K07645; EC 2.7.13.3]
- GII14_10610: response regulator [K07666]
- GII14_06170: transcriptional regulator [K02403]
- GII14_06165: transcriptional regulator [K02402]
- trbB (GII14_04705): P-type conjugative transfer ATPase TrbB [K20527; EC 7.4.2.8]
- trbB (GII14_05910): P-type conjugative transfer ATPase TrbB [K20527; EC 7.4.2.8]
- GII14_04700: conjugal transfer protein TrbC [K20528]
- GII14_05915: conjugal transfer protein TrbC [K20528]
- GII14_04695: conjugal transfer protein TrbD [K20529]
- GII14_05920: conjugal transfer protein TrbD [K20529]
- GII14_04690: conjugal transfer protein TrbE [K20530; EC 7.4.2.8]
- GII14_05925: conjugal transfer protein TrbE [K20530; EC 7.4.2.8]
- trbJ (GII14_04685): P-type conjugative transfer protein TrbJ [K20266]
- trbJ (GII14_05930): P-type conjugative transfer protein TrbJ [K20266]
- trbL (GII14_04675): P-type conjugative transfer protein TrbL [K07344]
- trbL (GII14_05935): P-type conjugative transfer protein TrbL [K07344]
- GII14_04670: conjugal transfer protein TrbF [K20531]
- GII14_05940: conjugal transfer protein TrbF [K20531]
- trbG (GII14_04665): P-type conjugative transfer protein TrbG [K20532]
- trbG (GII14_05945): P-type conjugative transfer protein TrbG [K20532]
- GII14_04660: conjugal transfer protein TrbI [K20533]
- GII14_05950: conjugal transfer protein TrbI [K20533]
- GII14_04600: AMP-binding protein [K01897; EC 6.2.1.3]
- fadD (GII14_12025): long-chain-fatty-acid--CoA ligase FadD [K01897; EC 6.2.1.3]
- GII14_17185: AMP-binding protein [K01897; EC 6.2.1.3]
- GII14_20325: AMP-binding protein [K01897; EC 6.2.1.3]
- GII14_21640: AMP-binding protein [K01897; EC 6.2.1.3]
- crp (GII14_03645): cAMP-activated global transcriptional regulator CRP [K10914]
- ribA (GII14_09260): GTP cyclohydrolase II [K01497; EC 3.5.4.25]
- ribD (GII14_06915): bifunctional diaminohydroxyphosphoribosylaminopyrimidine deaminase/5-amino-6-(5-phosphoribosylamino)uracil reductase RibD [K11752; EC 3.5.4.26, 1.1.1.193]
- GII14_05850: efflux transporter outer membrane subunit [K18139]
- GII14_10740: ABC transporter substrate-binding protein [K02035]
- GII14_10745: ABC transporter permease subunit [K02033]
- GII14_10755: ATP-binding cassette domain-containing protein [K02032]
- yidC (GII14_22155): membrane protein insertase YidC [K03217]
- GII14_09280: S8 family serine peptidase [K14645; EC 3.4.21.-]
- GII14_14940: S8 family serine peptidase [K14645; EC 3.4.21.-]
- secE (GII14_21950): preprotein translocase subunit SecE [K03073]
- secG (GII14_05265): preprotein translocase subunit SecG [K03075]
- secY (GII14_01085): preprotein translocase subunit SecY [K03076]
- yajC (GII14_14590): preprotein translocase subunit YajC [K03210]
- secA (GII14_01945): preprotein translocase subunit SecA [K03070; EC 7.4.2.8]
- ftsY (GII14_00830): signal recognition particle-docking protein FtsY [K03110]
- secB (GII14_00240): protein-export chaperone SecB [K03071]
- GII14_15540: signal recognition particle protein [K03106; EC 3.6.5.4]
